L-serine biosynthesis in Mycobacteroides stephanolepidis

Class: Amino-acid biosynthesis. Proteins placed by automatic annotation (unreviewed entries).

Sub-pathway: L-serine from 3-phospho-D-glycerate
Step 1 of 3: phosphoglycerate dehydrogenase (EC 1.1.1.95); 2-oxoglutarate reductase (EC 1.1.1.399). Genes: MSTE_03283 (A0A1Z4F045)
  (2R)-3-phosphoglycerate + NAD(+) = 3-phosphooxypyruvate + NADH + H(+) [RHEA:12641]
  (R)-2-hydroxyglutarate + NAD(+) = 2-oxoglutarate + NADH + H(+) [RHEA:49612]
Step 2 of 3: phosphoserine transaminase (EC 2.6.1.52). Genes: serC (MSTE_00834, A0A1Z4ET80)
  O-phospho-L-serine + 2-oxoglutarate = 3-phosphooxypyruvate + L-glutamate [RHEA:14329]
  4-(phosphooxy)-L-threonine + 2-oxoglutarate = (R)-3-hydroxy-2-oxo-4-phosphooxybutanoate + L-glutamate [RHEA:16573]
Step 3 of 3: phosphoserine phosphatase (EC 3.1.3.3). Genes: MSTE_03368 (A0A1Z4F0D6)
  O-phospho-D-serine + H2O = D-serine + phosphate [RHEA:24873]
  O-phospho-L-serine + H2O = L-serine + phosphate [RHEA:21208]
